Biotin biosynthesis in Intestinibaculum porci SG0102

Genome GCF_003925875.1 (Erysipelotrichia); 3 of 8 orthologous groups present.

- UbiE, Ubiquinone/menaquinone biosynthesis C-methylase UbiE/MenG (COG2226): SG0102_RS01635 (WP_125118338.1, 349 aa), SG0102_RS01700 (WP_125118350.1, 268 aa), SG0102_RS02555 (WP_125118497.1, 259 aa), SG0102_RS02560 (WP_125118498.1, 200 aa), SG0102_RS07285 (WP_086307095.1, 244 aa), SG0102_RS11380 (WP_125120038.1, 391 aa), SG0102_RS13935 (WP_157983070.1, 249 aa)
- BioB, Biotin synthase (COG0502; EC 2.8.1.6): SG0102_RS06825 (WP_125119253.1, 347 aa)
- BirA2, Biotin-protein ligase (COG0340; EC 6.3.4.15): SG0102_RS00810 (WP_125118192.1, 224 aa)
Not found in this genome: CypX (COG2124), BioW (COG1424), BioF (COG0156), BioA (COG0161), BioD (COG0132)
